Organism: Halapricum salinum CBA1105, genome GCF_004799665.1 (Euryarchaeota); 11 of 15 orthologous groups of one pathway present.

- NuoB, NADH:ubiquinone oxidoreductase 20 kD subunit (chain B) or related Fe-S oxidoreductase (COG0377; EC 7.1.1.2): DV733_RS13610 (WP_049992538.1, 232 aa)
- NuoD, NADH:ubiquinone oxidoreductase 49 kD subunit (chain D) (COG0649; EC 7.1.1.2): DV733_RS10865 (WP_049994674.1, 548 aa), DV733_RS13495 (WP_049992515.1, 552 aa), DV733_RS13605 (WP_049992537.1, 560 aa)
- NuoK, NADH:ubiquinone oxidoreductase subunit 11 or 4L (chain K) (COG0713; EC 7.1.1.2): DV733_RS13570 (WP_049992530.1, 100 aa)
- NuoA, NADH:ubiquinone oxidoreductase subunit 3 (chain A) (COG0838; EC 7.1.1.2): DV733_RS13615 (WP_049992539.1, 135 aa)
- NuoJ, NADH:ubiquinone oxidoreductase subunit 6 (chain J) (COG0839; EC 7.1.1.2): DV733_RS13580 (WP_049992532.1, 90 aa)
- NuoC, NADH:ubiquinone oxidoreductase 27 kD subunit (chain C) (COG0852; EC 7.1.1.2): DV733_RS10865 (WP_049994674.1, 548 aa), DV733_RS13495 (WP_049992515.1, 552 aa), DV733_RS13605 (WP_049992537.1, 560 aa)
- NuoH, NADH:ubiquinone oxidoreductase subunit 1 (chain H) (COG1005; EC 7.1.1.2): DV733_RS13600 (WP_049992536.1, 350 aa)
- NuoN, NADH:ubiquinone oxidoreductase subunit 2 (chain N) (COG1007; EC 7.1.1.2): DV733_RS13555 (WP_049992527.1, 501 aa)
- NuoM, NADH:ubiquinone oxidoreductase subunit 4 (chain M) (COG1008; EC 7.1.1.2): DV733_RS13560 (WP_049992528.1, 515 aa)
- NuoL, Membrane H+-translocase/NADH:ubiquinone oxidoreductase subunit 5 (chain L)/Multisubunit Na+/H+ antiporter, MnhA subunit (COG1009; EC 7.1.1.2): DV733_RS12160 (WP_049994447.1, 494 aa), DV733_RS13565 (WP_049992529.1, 680 aa)
- NuoI, Formate hydrogenlyase subunit 6/NADH:ubiquinone oxidoreductase 23 kD subunit (chain I) (COG1143; EC 7.1.1.2): DV733_RS13595 (WP_049992535.1, 153 aa)
Not found in this genome: NuoG (COG1034), NuoF (COG1894), NuoE (COG1905), NDUFA12 (COG3761)

Pathway or system: NADH dehydrogenase.
